# Hipk1
Organism: Mus musculus (translated from human by orthology)
Modification: phosphorylation
Evidence: text mining, prediction, high-throughput screens or automatic expansion of pathway diagrams; not curated as such by hand; the effect may be indirect
Protein name: Homeodomain-interacting protein kinase 1

Proteins and sites reported downstream:
Camkk1: Ser475 [PhosphoNetworks]
Chek1: Thr279 [PhosphoNetworks]; Ser286 [PhosphoNetworks]
Ctnnb1: Ser552 [REACH; PMID 30613263]
Prkaca: Thr198 [PhosphoNetworks]
Prkcd: Thr505 [PhosphoNetworks]
Rps6ka2: Ser218 [PhosphoNetworks]